# Fatty acid biosynthesis - Denitrificimonas caeni
KEGG pathway dce00061
Organism: Denitrificimonas caeni (Prokaryotes > Bacteria > other Gammaproteobacteria > Denitrificimonas)
Derived from the reference map by orthology, which does not show that the pathway is active here.
Class: Metabolism > Lipid metabolism

[Fatty acid biosynthesis, elongation (module M00083, complete in this genome)]
Step 1: Acetyl-[acyl-carrier protein] + Malonyl-[acyl-carrier protein] => Acetoacetyl-[acp]. Acetyl-[acyl-carrier protein] + Malonyl-[acyl-carrier protein] <=> Acetoacetyl-[acp] + CO2 + Acyl-carrier protein (R04355, EC 2.3.1.179, 2.3.1.41). Catalysed by 3-oxoacyl-[acyl-carrier-protein] synthase I: fabB (O6P33_08050); 3-oxoacyl-[acyl-carrier-protein] synthase II: fabF (O6P33_05055).
Step 2: Acetoacetyl-[acp] <=> (3R)-3-Hydroxybutanoyl-[acyl-carrier protein]. (3R)-3-Hydroxybutanoyl-[acyl-carrier protein] + NADP+ <=> Acetoacetyl-[acp] + NADPH + H+ (R04533, EC 1.1.1.100). Catalysed by 3-oxoacyl-[acyl-carrier protein] reductase: O6P33_11750, O6P33_02910, fabG (O6P33_04665), fabG (O6P33_05045).
Step 3: (3R)-3-Hydroxybutanoyl-[acyl-carrier protein] <=> But-2-enoyl-[acyl-carrier protein]. (3R)-3-Hydroxybutanoyl-[acyl-carrier protein] <=> But-2-enoyl-[acyl-carrier protein] + H2O (R04428, EC 4.2.1.59). Catalysed by 3-hydroxyacyl-[acyl-carrier protein] dehydratase / trans-2-decenoyl-[acyl-carrier protein] isomerase: fabA (O6P33_08055); 3-hydroxyacyl-[acyl-carrier-protein] dehydratase: fabZ (O6P33_11530).
Step 4: But-2-enoyl-[acyl-carrier protein] <=> Butyryl-[acp]. Butyryl-[acp] + NAD+ <=> But-2-enoyl-[acyl-carrier protein] + NADH + H+ (R04429, EC 1.3.1.9). Catalysed by enoyl-[acyl-carrier protein] reductase I: fabI (O6P33_08235). Alternatively: Butyryl-[acp] + NADP+ <=> But-2-enoyl-[acyl-carrier protein] + NADPH + H+ (R04430, EC 1.3.1.10). Catalysed by enoyl-[acyl-carrier protein] reductase I: fabI.
Step 5: Butyryl-[acp] + Malonyl-[acyl-carrier protein] => 3-Oxohexanoyl-[acp]. Butyryl-[acp] + Malonyl-[acyl-carrier protein] <=> 3-Oxohexanoyl-[acp] + CO2 + Acyl-carrier protein (R04952, EC 2.3.1.179, 2.3.1.41). Catalysed by 3-oxoacyl-[acyl-carrier-protein] synthase I: fabB; 3-oxoacyl-[acyl-carrier-protein] synthase II: fabF.
Step 6: 3-Oxohexanoyl-[acp] <=> (3R)-3-Hydroxyhexanoyl-[acyl-carrier protein]. (3R)-3-Hydroxyhexanoyl-[acyl-carrier protein] + NADP+ <=> 3-Oxohexanoyl-[acp] + NADPH + H+ (R04953, EC 1.1.1.100). Catalysed by 3-oxoacyl-[acyl-carrier protein] reductase: O6P33_11750, O6P33_02910, fabG.
Step 7: (3R)-3-Hydroxyhexanoyl-[acyl-carrier protein] <=> trans-Hex-2-enoyl-[acp]. (3R)-3-Hydroxyhexanoyl-[acyl-carrier protein] <=> trans-Hex-2-enoyl-[acp] + H2O (R04954, EC 4.2.1.59). Catalysed by 3-hydroxyacyl-[acyl-carrier protein] dehydratase / trans-2-decenoyl-[acyl-carrier protein] isomerase: fabA; 3-hydroxyacyl-[acyl-carrier-protein] dehydratase: fabZ.
Step 8: trans-Hex-2-enoyl-[acp] <=> Hexanoyl-[acp]. Hexanoyl-[acp] + NAD+ <=> trans-Hex-2-enoyl-[acp] + NADH + H+ (R04955, EC 1.3.1.9). Catalysed by enoyl-[acyl-carrier protein] reductase I: fabI. Alternatively: Hexanoyl-[acp] + NADP+ <=> trans-Hex-2-enoyl-[acp] + NADPH + H+ (R04956, EC 1.3.1.10). Catalysed by enoyl-[acyl-carrier protein] reductase I: fabI.
Step 9: Hexanoyl-[acp] + Malonyl-[acyl-carrier protein] => 3-Oxooctanoyl-[acp]. Hexanoyl-[acp] + Malonyl-[acyl-carrier protein] <=> 3-Oxooctanoyl-[acp] + CO2 + Acyl-carrier protein (R04957, EC 2.3.1.179, 2.3.1.41). Catalysed by 3-oxoacyl-[acyl-carrier-protein] synthase I: fabB; 3-oxoacyl-[acyl-carrier-protein] synthase II: fabF.
Step 10: 3-Oxooctanoyl-[acp] <=> (3R)-3-Hydroxyoctanoyl-[acyl-carrier protein]. (3R)-3-Hydroxyoctanoyl-[acyl-carrier protein] + NADP+ <=> 3-Oxooctanoyl-[acp] + NADPH + H+ (R04536, EC 1.1.1.100). Catalysed by 3-oxoacyl-[acyl-carrier protein] reductase: O6P33_11750, O6P33_02910, fabG.
Step 11: (3R)-3-Hydroxyoctanoyl-[acyl-carrier protein] <=> trans-Oct-2-enoyl-[acp]. (3R)-3-Hydroxyoctanoyl-[acyl-carrier protein] <=> trans-Oct-2-enoyl-[acp] + H2O (R04537, EC 4.2.1.59). Catalysed by 3-hydroxyacyl-[acyl-carrier protein] dehydratase / trans-2-decenoyl-[acyl-carrier protein] isomerase: fabA; 3-hydroxyacyl-[acyl-carrier-protein] dehydratase: fabZ.
Step 12: trans-Oct-2-enoyl-[acp] <=> Octanoyl-[acp]. Octanoyl-[acp] + NAD+ <=> trans-Oct-2-enoyl-[acp] + NADH + H+ (R04958, EC 1.3.1.9). Catalysed by enoyl-[acyl-carrier protein] reductase I: fabI. Alternatively: Octanoyl-[acp] + NADP+ <=> trans-Oct-2-enoyl-[acp] + NADPH + H+ (R04959, EC 1.3.1.10). Catalysed by enoyl-[acyl-carrier protein] reductase I: fabI.
Step 13: Octanoyl-[acp] + Malonyl-[acyl-carrier protein] => 3-Oxodecanoyl-[acp]. Octanoyl-[acp] + Malonyl-[acyl-carrier protein] <=> 3-Oxodecanoyl-[acp] + CO2 + Acyl-carrier protein (R04960, EC 2.3.1.179, 2.3.1.41). Catalysed by 3-oxoacyl-[acyl-carrier-protein] synthase I: fabB; 3-oxoacyl-[acyl-carrier-protein] synthase II: fabF.
Step 14: 3-Oxodecanoyl-[acp] <=> (3R)-3-Hydroxydecanoyl-[acyl-carrier protein]. (3R)-3-Hydroxydecanoyl-[acyl-carrier protein] + NADP+ <=> 3-Oxodecanoyl-[acp] + NADPH (R04534, EC 1.1.1.100). Catalysed by 3-oxoacyl-[acyl-carrier protein] reductase: O6P33_11750, O6P33_02910, fabG.
Step 15: (3R)-3-Hydroxydecanoyl-[acyl-carrier protein] <=> trans-Dec-2-enoyl-[acp]. (3R)-3-Hydroxydecanoyl-[acyl-carrier protein] <=> trans-Dec-2-enoyl-[acp] + H2O (R04535, EC 4.2.1.59). Catalysed by 3-hydroxyacyl-[acyl-carrier protein] dehydratase / trans-2-decenoyl-[acyl-carrier protein] isomerase: fabA; 3-hydroxyacyl-[acyl-carrier-protein] dehydratase: fabZ.
Step 16: trans-Dec-2-enoyl-[acp] <=> Decanoyl-[acp]. Decanoyl-[acp] + NAD+ <=> trans-Dec-2-enoyl-[acp] + NADH + H+ (R04961, EC 1.3.1.9). Catalysed by enoyl-[acyl-carrier protein] reductase I: fabI. Alternatively: Decanoyl-[acp] + NADP+ <=> trans-Dec-2-enoyl-[acp] + NADPH + H+ (R04962, EC 1.3.1.10). Catalysed by enoyl-[acyl-carrier protein] reductase I: fabI.
Step 17: Decanoyl-[acp] + Malonyl-[acyl-carrier protein] => 3-Oxododecanoyl-[acp]. Decanoyl-[acp] + Malonyl-[acyl-carrier protein] <=> 3-Oxododecanoyl-[acp] + CO2 + Acyl-carrier protein (R04963, EC 2.3.1.179, 2.3.1.41). Catalysed by 3-oxoacyl-[acyl-carrier-protein] synthase I: fabB; 3-oxoacyl-[acyl-carrier-protein] synthase II: fabF.
Step 18: 3-Oxododecanoyl-[acp] <=> (3R)-3-Hydroxydodecanoyl-[acyl-carrier protein]. (3R)-3-Hydroxydodecanoyl-[acyl-carrier protein] + NADP+ <=> 3-Oxododecanoyl-[acp] + NADPH + H+ (R04964, EC 1.1.1.100). Catalysed by 3-oxoacyl-[acyl-carrier protein] reductase: O6P33_11750, O6P33_02910, fabG.
Step 19: (3R)-3-Hydroxydodecanoyl-[acyl-carrier protein] <=> trans-Dodec-2-enoyl-[acp]. (3R)-3-Hydroxydodecanoyl-[acyl-carrier protein] <=> trans-Dodec-2-enoyl-[acp] + H2O (R04965, EC 4.2.1.59). Catalysed by 3-hydroxyacyl-[acyl-carrier protein] dehydratase / trans-2-decenoyl-[acyl-carrier protein] isomerase: fabA; 3-hydroxyacyl-[acyl-carrier-protein] dehydratase: fabZ.
Step 20: trans-Dodec-2-enoyl-[acp] <=> Dodecanoyl-[acyl-carrier protein]. Dodecanoyl-[acyl-carrier protein] + NAD+ <=> trans-Dodec-2-enoyl-[acp] + NADH + H+ (R04724, EC 1.3.1.9). Catalysed by enoyl-[acyl-carrier protein] reductase I: fabI. Alternatively: Dodecanoyl-[acyl-carrier protein] + NADP+ <=> trans-Dodec-2-enoyl-[acp] + NADPH + H+ (R04725, EC 1.3.1.10). Catalysed by enoyl-[acyl-carrier protein] reductase I: fabI.
Step 21: Dodecanoyl-[acyl-carrier protein] + Malonyl-[acyl-carrier protein] => 3-Oxotetradecanoyl-[acp]. Dodecanoyl-[acyl-carrier protein] + Malonyl-[acyl-carrier protein] <=> 3-Oxotetradecanoyl-[acp] + CO2 + Acyl-carrier protein (R04726, EC 2.3.1.179, 2.3.1.41). Catalysed by 3-oxoacyl-[acyl-carrier-protein] synthase I: fabB; 3-oxoacyl-[acyl-carrier-protein] synthase II: fabF.
Step 22: 3-Oxotetradecanoyl-[acp] <=> (3R)-3-Hydroxytetradecanoyl-[acyl-carrier protein]. (3R)-3-Hydroxytetradecanoyl-[acyl-carrier protein] + NADP+ <=> 3-Oxotetradecanoyl-[acp] + NADPH + H+ (R04566, EC 1.1.1.100). Catalysed by 3-oxoacyl-[acyl-carrier protein] reductase: O6P33_11750, O6P33_02910, fabG.
Step 23: (3R)-3-Hydroxytetradecanoyl-[acyl-carrier protein] <=> trans-Tetradec-2-enoyl-[acp]. (3R)-3-Hydroxytetradecanoyl-[acyl-carrier protein] <=> trans-Tetradec-2-enoyl-[acp] + H2O (R04568, EC 4.2.1.59). Catalysed by 3-hydroxyacyl-[acyl-carrier protein] dehydratase / trans-2-decenoyl-[acyl-carrier protein] isomerase: fabA; 3-hydroxyacyl-[acyl-carrier-protein] dehydratase: fabZ.
Step 24: trans-Tetradec-2-enoyl-[acp] <=> Tetradecanoyl-[acp]. Tetradecanoyl-[acp] + NAD+ <=> trans-Tetradec-2-enoyl-[acp] + NADH + H+ (R04966, EC 1.3.1.9). Catalysed by enoyl-[acyl-carrier protein] reductase I: fabI. Alternatively: Tetradecanoyl-[acp] + NADP+ <=> trans-Tetradec-2-enoyl-[acp] + NADPH + H+ (R04967, EC 1.3.1.10). Catalysed by enoyl-[acyl-carrier protein] reductase I: fabI.
Step 25: Tetradecanoyl-[acp] + Malonyl-[acyl-carrier protein] => 3-Oxohexadecanoyl-[acp]. Tetradecanoyl-[acp] + Malonyl-[acyl-carrier protein] <=> 3-Oxohexadecanoyl-[acp] + CO2 + Acyl-carrier protein (R04968, EC 2.3.1.179, 2.3.1.41). Catalysed by 3-oxoacyl-[acyl-carrier-protein] synthase I: fabB; 3-oxoacyl-[acyl-carrier-protein] synthase II: fabF.
Step 26: 3-Oxohexadecanoyl-[acp] <=> (3R)-3-Hydroxypalmitoyl-[acyl-carrier protein]. (3R)-3-Hydroxypalmitoyl-[acyl-carrier protein] + NADP+ <=> 3-Oxohexadecanoyl-[acp] + NADPH + H+ (R04543, EC 1.1.1.100). Catalysed by 3-oxoacyl-[acyl-carrier protein] reductase: O6P33_11750, O6P33_02910, fabG.
Step 27: (3R)-3-Hydroxypalmitoyl-[acyl-carrier protein] <=> trans-Hexadec-2-enoyl-[acp]. (3R)-3-Hydroxypalmitoyl-[acyl-carrier protein] <=> trans-Hexadec-2-enoyl-[acp] + H2O (R04544, EC 4.2.1.59). Catalysed by 3-hydroxyacyl-[acyl-carrier protein] dehydratase / trans-2-decenoyl-[acyl-carrier protein] isomerase: fabA; 3-hydroxyacyl-[acyl-carrier-protein] dehydratase: fabZ.
Step 28: trans-Hexadec-2-enoyl-[acp] <=> Hexadecanoyl-[acp]. Hexadecanoyl-[acp] + NAD+ <=> trans-Hexadec-2-enoyl-[acp] + NADH + H+ (R04969, EC 1.3.1.9). Catalysed by enoyl-[acyl-carrier protein] reductase I: fabI. Alternatively: Hexadecanoyl-[acp] + NADP+ <=> trans-Hexadec-2-enoyl-[acp] + NADPH + H+ (R04970, EC 1.3.1.10). Catalysed by enoyl-[acyl-carrier protein] reductase I: fabI.

[Fatty acid biosynthesis, initiation (module M00082, complete in this genome)]
Step 1: Acetyl-CoA <=> Malonyl-CoA. ATP + Acetyl-CoA + HCO3- <=> ADP + Orthophosphate + Malonyl-CoA (R00742, EC 6.4.1.2). Catalysed by acetyl-CoA carboxylase, biotin carboxylase subunit: accC (O6P33_04835); acetyl-CoA carboxylase carboxyl transferase subunit alpha: accA (O6P33_07065); acetyl-CoA carboxylase carboxyl transferase subunit beta: accD (O6P33_09080); acetyl-CoA carboxylase biotin carboxyl carrier protein: accB (O6P33_04830).
Step 2: Malonyl-CoA => Malonyl-[acyl-carrier protein]. Malonyl-CoA + Acyl-carrier protein <=> CoA + Malonyl-[acyl-carrier protein] (R01626, EC 2.3.1.39). Catalysed by [acyl-carrier-protein] S-malonyltransferase: fabD (O6P33_05040).
Step 3: From the substrate of step 1: Acetyl-CoA => Acetyl-[acyl-carrier protein]. Reaction R01624. No gene is listed for this step.
Step 4: Acetyl-[acyl-carrier protein] + Malonyl-[acyl-carrier protein] => Acetoacetyl-[acp]. Reaction R04355 (fabB, fabF), as in step 1 of module M00083.
  Alternative to steps 3-4: Acetyl-CoA + Malonyl-[acyl-carrier protein] => Acetoacetyl-[acp]. Acetyl-CoA + Malonyl-[acyl-carrier protein] <=> Acetoacetyl-[acp] + CoA + CO2 (R10707, EC 2.3.1.180). Catalysed by 3-oxoacyl-[acyl-carrier-protein] synthase III: O6P33_05110.

[Further reactions]
  Hexadecanoic acid => Palmitoyl-CoA. ATP + Hexadecanoic acid + CoA <=> AMP + Palmitoyl-CoA + Diphosphate (R01280, EC 6.2.1.3). Catalysed by long-chain-fatty-acid---CoA ligase: fadD1 (O6P33_05635).
  Acyl-[acyl-carrier protein] + Malonyl-[acyl-carrier protein] => 3-Oxoacyl-[acyl-carrier protein]. Acyl-[acyl-carrier protein] + Malonyl-[acyl-carrier protein] <=> 3-Oxoacyl-[acyl-carrier protein] + CO2 + Acyl-carrier protein (R02768, EC 2.3.1.179, 2.3.1.41). Catalysed by 3-oxoacyl-[acyl-carrier-protein] synthase I: fabB; 3-oxoacyl-[acyl-carrier-protein] synthase II: fabF.
  3-Oxoacyl-[acyl-carrier protein] <=> (3R)-3-Hydroxyacyl-[acyl-carrier protein]. (3R)-3-Hydroxyacyl-[acyl-carrier protein] + NADP+ <=> 3-Oxoacyl-[acyl-carrier protein] + NADPH + H+ (R02767, EC 1.1.1.100). Catalysed by 3-oxoacyl-[acyl-carrier protein] reductase: O6P33_11750, O6P33_02910, fabG.
  (3R)-3-Hydroxyacyl-[acyl-carrier protein] <=> trans-2,3-Dehydroacyl-[acyl-carrier protein]. (3R)-3-Hydroxyacyl-[acyl-carrier protein] <=> trans-2,3-Dehydroacyl-[acyl-carrier protein] + H2O (R10208, EC 4.2.1.59). Catalysed by 3-hydroxyacyl-[acyl-carrier protein] dehydratase / trans-2-decenoyl-[acyl-carrier protein] isomerase: fabA; 3-hydroxyacyl-[acyl-carrier-protein] dehydratase: fabZ.
  trans-2,3-Dehydroacyl-[acyl-carrier protein] <=> Acyl-[acyl-carrier protein]. Acyl-[acyl-carrier protein] + NAD+ <=> trans-2,3-Dehydroacyl-[acyl-carrier protein] + NADH + H+ (R01403, EC 1.3.1.9). Catalysed by enoyl-[acyl-carrier protein] reductase I: fabI.
  trans-2,3-Dehydroacyl-[acyl-carrier protein] <=> Acyl-[acyl-carrier protein]. Acyl-[acyl-carrier protein] + NADP+ <=> trans-2,3-Dehydroacyl-[acyl-carrier protein] + NADPH + H+ (R01404, EC 1.3.1.10). Catalysed by enoyl-[acyl-carrier protein] reductase I: fabI.
  Hexadecanoyl-[acp] + Malonyl-[acyl-carrier protein] => 3-Oxostearoyl-[acp]. Hexadecanoyl-[acp] + Malonyl-[acyl-carrier protein] <=> 3-Oxostearoyl-[acp] + Acyl-carrier protein + CO2 (R07762, EC 2.3.1.179, 2.3.1.41). Catalysed by 3-oxoacyl-[acyl-carrier-protein] synthase I: fabB; 3-oxoacyl-[acyl-carrier-protein] synthase II: fabF.
  3-Oxostearoyl-[acp] <=> (3R)-3-Hydroxyoctadecanoyl-[acyl-carrier protein]. 3-Oxostearoyl-[acp] + NADPH + H+ <=> (3R)-3-Hydroxyoctadecanoyl-[acyl-carrier protein] + NADP+ (R07763, EC 1.1.1.100). Catalysed by 3-oxoacyl-[acyl-carrier protein] reductase: O6P33_11750, O6P33_02910, fabG.
  (3R)-3-Hydroxyoctadecanoyl-[acyl-carrier protein] <=> (2E)-Octadecenoyl-[acp]. (3R)-3-Hydroxyoctadecanoyl-[acyl-carrier protein] <=> (2E)-Octadecenoyl-[acp] + H2O (R07764, EC 2.3.1.-, 4.2.1.-). Catalysed by 3-hydroxyacyl-[acyl-carrier-protein] dehydratase: fabZ.
  (2E)-Octadecenoyl-[acp] <=> Octadecanoyl-[acyl-carrier protein]. (2E)-Octadecenoyl-[acp] + NADH + H+ <=> Octadecanoyl-[acyl-carrier protein] + NAD+ (R07765, EC 1.3.1.9). Catalysed by enoyl-[acyl-carrier protein] reductase I: fabI.
  trans-Dec-2-enoyl-[acp] <=> cis-Dec-3-enoyl-[acp] (R07639, EC 5.3.3.14). Catalysed by 3-hydroxyacyl-[acyl-carrier protein] dehydratase / trans-2-decenoyl-[acyl-carrier protein] isomerase: fabA.
  Long-chain fatty acid => Long-chain acyl-CoA. ATP + Long-chain fatty acid + CoA <=> AMP + Diphosphate + Long-chain acyl-CoA (R00390, EC 6.2.1.3). Catalysed by long-chain-fatty-acid---CoA ligase: fadD1.

[Compounds on the reference map, across all species]
Acetyl-CoA; Malonyl-CoA; Palmitoyl-CoA; Acyl-[acyl-carrier protein]; Acyl-carrier protein; Hexadecanoic acid; Malonate; Long-chain fatty acid; 3-Oxoacyl-[acyl-carrier protein]; trans-2,3-Dehydroacyl-[acyl-carrier protein]; (9Z)-Octadecenoic acid; Oleoyl-[acyl-carrier protein]; Malonyl-[acyl-carrier protein]; (3R)-3-Hydroxyacyl-[acyl-carrier protein]; Octadecanoic acid; Decanoic acid; Dodecanoic acid; Long-chain acyl-CoA; Acetyl-[acyl-carrier protein]; Octadecanoyl-[acyl-carrier protein]; cis-Dec-3-enoyl-[acp]; But-2-enoyl-[acyl-carrier protein]; (3R)-3-Hydroxybutanoyl-[acyl-carrier protein]; (3R)-3-Hydroxydecanoyl-[acyl-carrier protein]; (3R)-3-Hydroxyoctanoyl-[acyl-carrier protein]; (3R)-3-Hydroxypalmitoyl-[acyl-carrier protein]; (3R)-3-Hydroxytetradecanoyl-[acyl-carrier protein]; Dodecanoyl-[acyl-carrier protein]; Acetoacetyl-[acp]; Butyryl-[acp]; 3-Oxohexanoyl-[acp]; (3R)-3-Hydroxyhexanoyl-[acyl-carrier protein]; trans-Hex-2-enoyl-[acp]; Hexanoyl-[acp]; 3-Oxooctanoyl-[acp]; trans-Oct-2-enoyl-[acp]; Octanoyl-[acp]; 3-Oxodecanoyl-[acp]; trans-Dec-2-enoyl-[acp]; Decanoyl-[acp]; 3-Oxododecanoyl-[acp]; (3R)-3-Hydroxydodecanoyl-[acyl-carrier protein]; trans-Dodec-2-enoyl-[acp]; 3-Oxotetradecanoyl-[acp]; trans-Tetradec-2-enoyl-[acp]; Tetradecanoyl-[acp]; 3-Oxohexadecanoyl-[acp]; trans-Hexadec-2-enoyl-[acp]; Hexadecanoyl-[acp]; Octanoic acid; Tetradecanoic acid; (9Z)-Hexadecenoic acid; 3-Oxostearoyl-[acp]; (3R)-3-Hydroxyoctadecanoyl-[acyl-carrier protein]; (2E)-Octadecenoyl-[acp]; Hexadecenoyl-[acyl-carrier protein]; Long-chain acyl-[acyl-carrier protein]; n-7 Unsaturated acyl-[acyl-carrier protein]

[Modules complete in this genome]
  beta-Oxidation, acyl-CoA synthesis (M00086)
  Fatty acid biosynthesis, initiation (M00082)
  Fatty acid biosynthesis, elongation (M00083)

[Related pathways]
  Citrate cycle (TCA cycle); Fatty acid degradation; beta-Alanine metabolism; Glycerolipid metabolism; Glycerophospholipid metabolism; Pyruvate metabolism; Lipoic acid metabolism
